One subsystem of EMBL GEMs Pseudoalteromonas shioyasakiensis JCM 18891, a genome-scale metabolic model of Pseudoalteromonas shioyasakiensis JCM 18891: 55 reactions and 28 genes.
The model file names no subsystems; reactions are grouped by the subsystem or pathway that their identifiers have in BiGG, VMH, KEGG or MetaCyc, so a group may be only a fragment of its pathway.

1. Acyl-CoA dehydrogenase (butanoyl-CoA), EC 1.3.99.3
   Butanoyl-CoA + FAD <-> Crotonoyl-CoA + FADH2  (cytosol)
   Genes: PASHI_RS00465 or fadE or PASHI_RS02110

2. 3-hydroxyacyl-CoA dehydratase (3-hydroxybutanoyl-CoA), EC 4.2.1.55
   (S)-3-Hydroxybutanoyl-CoA <-> Crotonoyl-CoA + H2O  (cytosol)
   Genes: fadB or PASHI_RS01380 or PASHI_RS02105 or fadJ

3. Acyl-CoA dehydrogenase (hexanoyl-CoA), EC 1.3.99.3
   FAD + Hexanoyl-CoA (n-C6:0CoA) <-> FADH2 + Trans-Hex-2-enoyl-CoA  (cytosol)
   Genes: PASHI_RS00465 or fadE or PASHI_RS02110

4. 3-hydroxyacyl-CoA dehydratase (3-hydroxyhexanoyl-CoA), EC 4.2.1.74
   (S)-3-Hydroxyhexanoyl-CoA <-> H2O + Trans-Hex-2-enoyl-CoA  (cytosol)
   Genes: fadB or PASHI_RS01380 or PASHI_RS02105 or fadJ

5. Acyl-CoA dehydrogenase (octanoyl-CoA), EC 1.3.99.3
   FAD + Octanoyl-CoA (n-C8:0CoA) <-> FADH2 + Trans-Oct-2-enoyl-CoA  (cytosol)
   Genes: PASHI_RS00465 or fadE or PASHI_RS02110

6. 3-hydroxyacyl-CoA dehydratase (3-hydroxyoctanoyl-CoA), EC 4.2.1.74
   (S)-3-Hydroxyoctanoyl-CoA <-> H2O + Trans-Oct-2-enoyl-CoA  (cytosol)
   Genes: fadB or PASHI_RS01380 or PASHI_RS02105 or fadJ

7. Acyl-CoA dehydrogenase (dodecanoyl-CoA), EC 1.3.99.3
   Dodecanoyl-CoA (n-C12:0CoA) + FAD -> Trans-Dodec-2-enoyl-CoA + FADH2  (cytosol)
   Genes: PASHI_RS00465 or fadE or PASHI_RS02110

8. 3-hydroxyacyl-CoA dehydratase (3-hydroxydodecanoyl-CoA), EC 4.2.1.74
   (S)-3-Hydroxydodecanoyl-CoA <-> Trans-Dodec-2-enoyl-CoA + H2O  (cytosol)
   Genes: fadB or PASHI_RS01380 or PASHI_RS02105 or fadJ

9. Acyl-CoA dehydrogenase (tetradecanoyl-CoA), EC 1.3.99.3
   FAD + Tetradecanoyl-CoA (n-C14:0CoA) <-> FADH2 + Trans-Tetradec-2-enoyl-CoA  (cytosol)
   Genes: PASHI_RS00465 or fadE or PASHI_RS02110

10. 3-cis-2-trans-enoyl-CoA isomerase, EC 5.3.3.8
   Tetradecenoyl-CoA (n-C14:1CoA) <-> Trans-Tetradec-2-enoyl-CoA  (cytosol)
   Genes: fadB or PASHI_RS01380 or PASHI_RS02105 or PASHI_RS04930

11. 3-hydroxyacyl-CoA dehydratase (3-hydroxytetradecanoyl-CoA), EC 4.2.1.74
   (S)-3-Hydroxytetradecanoyl-CoA <-> H2O + Trans-Tetradec-2-enoyl-CoA  (cytosol)
   Genes: fadB or PASHI_RS01380 or PASHI_RS02105 or fadJ

12. Acyl-CoA dehydrogenase (octadecanoyl-CoA)
   FAD + Stearoyl-CoA (n-C18:0CoA) <-> FADH2 + Trans-Octadec-2-enoyl-CoA  (cytosol)
   Genes: fadE or PASHI_RS02110

13. 3-cis-2-trans-enoyl-CoA isomerase, EC 5.3.3.8
   Octadecenoyl-CoA (n-C18:1CoA) <-> Trans-Octadec-2-enoyl-CoA  (cytosol)
   Genes: fadB or PASHI_RS01380 or PASHI_RS02105 or PASHI_RS04930

14. 3-hydroxyacyl-CoA dehydratase (3-hydroxyoctadecanoyl-CoA), EC 4.2.1.134
   (S)-3-Hydroxyoctadecanoyl-CoA <-> H2O + Trans-Octadec-2-enoyl-CoA  (cytosol)
   Genes: fadB or PASHI_RS01380 or PASHI_RS02105 or fadJ

15. 3-cis-2-trans-enoyl-CoA isomerase, EC 5.3.3.8
   Hexadecenoyl-CoA (n-C16:1CoA) <-> Trans-Hexadec-2-enoyl-CoA  (cytosol)
   Genes: fadB or PASHI_RS01380 or PASHI_RS02105 or PASHI_RS04930

16. Acyl-CoA dehydrogenase (hexadecanoyl-CoA), EC 1.3.99.3
   FAD + Palmitoyl-CoA (n-C16:0CoA) <-> FADH2 + Trans-Hexadec-2-enoyl-CoA  (cytosol)
   Genes: PASHI_RS00465 or fadE or PASHI_RS02110

17. 3-hydroxyacyl-CoA dehydratase (3-hydroxyhexadecanoyl-CoA), EC 4.2.1.74
   (S)-3-Hydroxyhexadecanoyl-CoA <-> H2O + Trans-Hexadec-2-enoyl-CoA  (cytosol)
   Genes: fadB or PASHI_RS01380 or PASHI_RS02105 or fadJ

18. Phosphatidic acid synthase (Ecoli)
   Glycerol 3-phosphate + 0.14 Cis-hexadec-9-enoyl-[acyl-carrier protein] (n-C16:1) + 0.04 Myristoyl-ACP (n-C14:0ACP) + Cis-octadec-11-enoyl-[acyl-carrier protein] (n-C18:1) + 0.72 Palmitoyl-ACP (n-C16:0ACP) + 0.1 Cis-tetradec-7-enoyl-[acyl-carrier protein] (n-C14:1) -> 2 Acyl carrier protein + 0.02 Phosphatidate (E.coli)  (cytosol)
   Genes: plsB and PASHI_RS14255

19. Acetyl-CoA ACP transacylase, EC 2.3.1.86
   Acyl carrier protein + Acetyl-CoA <-> Acetyl-ACP + CoA  (cytosol)
   Genes: fabB or PASHI_RS10405 or PASHI_RS11520 or PASHI_RS11535

20. Beta-ketoacyl-ACP synthase, EC 2.3.1.86
   Acetyl-ACP + H+ + Malonyl-[acyl-carrier protein] -> Acyl carrier protein + Acetoacetyl-ACP + CO2  (cytosol)
   Genes: fabF or fabB or PASHI_RS10405 or PASHI_RS11520 or PASHI_RS11535

21. Malonyl-CoA-ACP transacylase, EC 2.3.1.86
   Acyl carrier protein + Malonyl-CoA <-> CoA + Malonyl-[acyl-carrier protein]  (cytosol)
   Genes: fabD or (acpP and fabD)

22. Beta-ketoacyl-ACP synthase (2), EC 2.3.1.180
   Acetyl-CoA + H+ + Malonyl-[acyl-carrier protein] -> Acetoacetyl-ACP + CO2 + CoA  (cytosol)
   Genes: PASHI_RS10405 or PASHI_RS11520 or PASHI_RS11535

23. 3-hydroxy-myristoyl-ACP synthesis
   Dodecanoyl-ACP (n-C12:0ACP) + 2 H+ + Malonyl-[acyl-carrier protein] + NADPH -> (R)-3-Hydroxytetradecanoyl-[acyl-carrier protein] + Acyl carrier protein + CO2 + NADP+  (cytosol)
   Genes: (fabG and fabF) or (fabG and fabB)

24. Malonyl-ACP decarboxylase, EC 4.1.1.87
   H+ + Malonyl-[acyl-carrier protein] -> Acetyl-ACP + CO2  (cytosol)
   Genes: fabB or PASHI_RS10405 or PASHI_RS11520 or PASHI_RS11535

25. CDP-Diacylglycerol synthetase (Ecoli)
   CTP + H+ + 0.02 Phosphatidate (E.coli) <-> Diphosphate + 0.02 CDPdiacylglycerol (E coli)  (cytosol)
   Genes: PASHI_RS20740

26. Phosphatidylserine syntase (Ecoli)
   L-Serine + 0.02 CDPdiacylglycerol (E coli) <-> CMP + H+ + 0.02 Phosphatidylserine (Ecoli)  (cytosol)
   Genes: pssA

27. Phosphatidylserine decarboxylase (Ecoli), EC 4.1.1.65
   H+ + 0.02 Phosphatidylserine (Ecoli) -> CO2 + 0.02 Phosphatidylethanolamine (ecoli)  (cytosol)
   Genes: WP_055022215.1

28. Acetyl-CoA C-acetyltransferase, EC 2.3.1.9
   2 Acetyl-CoA <-> Acetoacetyl-CoA + CoA  (cytosol)
   Genes: fadI or fadA

29. 3-hydroxyacyl-CoA dehydrogenase (acetoacetyl-CoA), EC 1.1.1.35
   Acetoacetyl-CoA + H+ + NADH <-> (S)-3-Hydroxybutanoyl-CoA + NAD+  (cytosol)
   Genes: fadB or fadJ

30. 3-hydroxyacyl-CoA dehydrogenase (acetoacetyl-CoA), EC 1.1.1.35
   (S)-3-Hydroxybutanoyl-CoA + NAD+ -> Acetoacetyl-CoA + H+ + NADH  (cytosol)
   Genes: fadB or PASHI_RS04930 or fadJ

31. 3-ketoacyl-CoA thiolase, EC 2.3.1.9
   Acetoacetyl-CoA + CoA -> 2 Acetyl-CoA  (cytosol)
   Genes: fadI or PASHI_RS02120 or fadA

32. Acetyl-CoA C-acyltransferase (butanoyl-CoA) (r), EC 2.3.1.9
   Acetyl-CoA + Butanoyl-CoA <-> 3-Oxohexanoyl-CoA + CoA  (cytosol)
   Genes: fadI or fadA

33. 3-hydroxyacyl-CoA dehydrogenase (3-oxohexanoyl-CoA), EC 1.1.1.35
   3-Oxohexanoyl-CoA + H+ + NADH <-> (S)-3-Hydroxyhexanoyl-CoA + NAD+  (cytosol)
   Genes: fadB or fadJ

34. 3-hydroxyacyl-CoA dehydrogenase (3-oxohexanoyl-CoA), EC 1.1.1.35
   (S)-3-Hydroxyhexanoyl-CoA + NAD+ -> 3-Oxohexanoyl-CoA + H+ + NADH  (cytosol)
   Genes: fadB or PASHI_RS04930 or fadJ

35. Acetyl-CoA C-acyltransferase (hexanoyl-CoA) (r), EC 2.3.1.9
   Acetyl-CoA + Hexanoyl-CoA (n-C6:0CoA) <-> 3-Oxooctanoyl-CoA + CoA  (cytosol)
   Genes: fadI or fadA

36. 3-hydroxyacyl-CoA dehydrogenase (3-oxooctanoyl-CoA), EC 1.1.1.35
   3-Oxooctanoyl-CoA + H+ + NADH <-> (S)-3-Hydroxyoctanoyl-CoA + NAD+  (cytosol)
   Genes: fadB or fadJ

37. 3-hydroxyacyl-CoA dehydrogenase (3-oxooctanoyl-CoA), EC 1.1.1.35
   (S)-3-Hydroxyoctanoyl-CoA + NAD+ -> 3-Oxooctanoyl-CoA + H+ + NADH  (cytosol)
   Genes: fadB or PASHI_RS04930 or fadJ

38. Acetyl-CoA C-acyltransferase (octanoyl-CoA) (r), EC 2.3.1.9
   Acetyl-CoA + Octanoyl-CoA (n-C8:0CoA) <-> 3-Oxodecanoyl-CoA + CoA  (cytosol)
   Genes: fadI or fadA

39. 3-hydroxyacyl-CoA dehydrogenase (3-oxodecanoyl-CoA), EC 1.1.1.35
   3-Oxodecanoyl-CoA + H+ + NADH <-> (S)-3-Hydroxydecanoyl-CoA + NAD+  (cytosol)
   Genes: fadB or fadJ

40. 3-hydroxyacyl-CoA dehydratase (3-hydroxydecanoyl-CoA), EC 4.2.1.74
   (S)-3-Hydroxydecanoyl-CoA <-> Trans-Dec-2-enoyl-CoA + H2O  (cytosol)
   Genes: fadB or PASHI_RS01380 or PASHI_RS02105 or fadJ

41. Acyl-CoA dehydrogenase (decanoyl-CoA), EC 1.3.99.3
   Decanoyl-CoA (n-C10:0CoA) + FAD <-> Trans-Dec-2-enoyl-CoA + FADH2  (cytosol)
   Genes: PASHI_RS00465 or fadE or PASHI_RS02110

42. 3-hydroxyacyl-CoA dehydrogenase (3-oxodecanoyl-CoA), EC 1.1.1.35
   (S)-3-Hydroxydecanoyl-CoA + NAD+ -> 3-Oxodecanoyl-CoA + H+ + NADH  (cytosol)
   Genes: fadB or PASHI_RS04930 or fadJ

43. Acetyl-CoA C-acyltransferase (dodecanoyl-CoA) (r), EC 2.3.1.9
   Acetyl-CoA + Dodecanoyl-CoA (n-C12:0CoA) <-> 3-Oxotetradecanoyl-CoA + CoA  (cytosol)
   Genes: fadI or fadA

44. 3-hydroxyacyl-CoA dehydrogenase (3-oxotetradecanoyl-CoA), EC 1.1.1.35
   3-Oxotetradecanoyl-CoA + H+ + NADH <-> (S)-3-Hydroxytetradecanoyl-CoA + NAD+  (cytosol)
   Genes: fadB or fadJ

45. 3-hydroxyacyl-CoA dehydrogenase (3-oxotetradecanoyl-CoA), EC 1.1.1.35
   (S)-3-Hydroxytetradecanoyl-CoA + NAD+ -> 3-Oxotetradecanoyl-CoA + H+ + NADH  (cytosol)
   Genes: fadB or PASHI_RS04930 or fadJ

46. Acetyl-CoA C-acyltransferase (tetradecanoyl-CoA) (r), EC 2.3.1.9
   Acetyl-CoA + Tetradecanoyl-CoA (n-C14:0CoA) <-> 3-Oxohexadecanoyl-CoA + CoA  (cytosol)
   Genes: fadI or fadA

47. 3-hydroxyacyl-CoA dehydrogenase (3-oxohexadecanoyl-CoA), EC 1.1.1.35
   3-Oxohexadecanoyl-CoA + H+ + NADH <-> (S)-3-Hydroxyhexadecanoyl-CoA + NAD+  (cytosol)
   Genes: fadB or fadJ

48. 3-hydroxyacyl-CoA dehydrogenase (3-oxohexadecanoyl-CoA), EC 1.1.1.35
   (S)-3-Hydroxyhexadecanoyl-CoA + NAD+ -> 3-Oxohexadecanoyl-CoA + H+ + NADH  (cytosol)
   Genes: fadB or PASHI_RS04930 or fadJ

49. Acetyl-CoA acyltransferase (hexadecanoyl-CoA), (r)
   3-Oxooctadecanoyl-CoA + CoA <-> Acetyl-CoA + Palmitoyl-CoA (n-C16:0CoA)  (cytosol)
   Genes: fadI or fadA

50. Acetyl-CoA carboxylase, EC 6.4.1.2
   Acetyl-CoA + ATP + Bicarbonate -> ADP + H+ + Malonyl-CoA + Phosphate  (cytosol)
   Genes: accB and accA and accD and accC

51. Acetyl-CoA C-acyltransferase (decanoyl-CoA) (r), EC 2.3.1.9
   3-Oxododecanoyl-CoA + CoA -> Acetyl-CoA + Decanoyl-CoA (n-C10:0CoA)  (cytosol)
   Genes: fadI or fadA

52. 3-hydroxyacyl-CoA dehydrogenase (3-oxododecanoyl-CoA), EC 1.1.1.35
   3-Oxododecanoyl-CoA + H+ + NADH <-> (S)-3-Hydroxydodecanoyl-CoA + NAD+  (cytosol)
   Genes: fadB or fadJ

53. 3-hydroxyacyl-CoA dehydrogenase (3-oxododecanoyl-CoA), EC 1.1.1.35
   (S)-3-Hydroxydodecanoyl-CoA + NAD+ -> 3-Oxododecanoyl-CoA + H+ + NADH  (cytosol)
   Genes: fadB or PASHI_RS04930 or fadJ

54. 3-hydroxyacyl-CoA dehydrogenase (3-oxooctadecanoyl-CoA), peroxisomal, EC 1.1.1.35
   3-Oxooctadecanoyl-CoA + H+ + NADH <-> (S)-3-Hydroxyoctadecanoyl-CoA + NAD+  (cytosol)
   Genes: fadB or fadJ

55. 3-hydroxyacyl-CoA dehydrogenase (3-oxooctadecanoyl-CoA), EC 1.1.1.35
   (S)-3-Hydroxyoctadecanoyl-CoA + NAD+ -> 3-Oxooctadecanoyl-CoA + H+ + NADH  (cytosol)
   Genes: fadB or PASHI_RS04930 or fadJ

Genes: fadI, fadA, accB, accA, accD, accC, PASHI_RS00465, fadE, PASHI_RS02110, fabB, PASHI_RS10405, PASHI_RS11520, PASHI_RS11535, fadB, PASHI_RS01380, PASHI_RS02105, PASHI_RS04930, PASHI_RS20740, fadJ, fabF, fabG, PASHI_RS02120, fabD, acpP, plsB, PASHI_RS14255, WP_055022215.1, pssA

Subsystem: Membrane Lipid Metabolism